Organism: Equus caballus

Ligands in cell-cell communication lists:
1. WNT2 (Protein Wnt-2): listed by ConnectomeDB2025; inferred from the human pair; PMID 12138115
2. WNT5A: listed by ConnectomeDB2025; inferred from the human pair; PMID 27402827
3. WNT7A: listed by ConnectomeDB2025; inferred from the human pair; PMID 15705594
4. WNT9A: listed by ConnectomeDB2025; inferred from the human pair; PMID 31110287

Receptor: FZD9